MapMan bin: Nutrient uptake > nitrogen assimilation
Species: Olea europaea
Database: MapMan bin assignment (PLAZA 5.0)
Identifier: 25.1
Parent bin: Nutrient uptake
Child terms with annotated genes: Nutrient uptake > nitrogen assimilation > systemic nitrogen signalling (24); Nutrient uptake > nitrogen assimilation > nitrate uptake system (24); Nutrient uptake > nitrogen assimilation > nitrate assimilation (4); Nutrient uptake > nitrogen assimilation > ammonium assimilation (8); Nutrient uptake > nitrogen assimilation > glutamate deamination (3); Nutrient uptake > nitrogen assimilation > aspartate aminotransferase (4)

Nutrient uptake > nitrogen assimilation > systemic nitrogen signalling (24):
Oeu000751.1, Oeu003555.1, Oeu004844.1, Oeu004845.1, Oeu004848.1, Oeu004849.1, Oeu004858.1, Oeu004861.1, Oeu009746.1, Oeu011707.1, Oeu014070.1, Oeu034815.1, Oeu049318.1, Oeu050758.1, Oeu050760.1, Oeu050761.1, Oeu050764.1, Oeu050765.1, Oeu050767.1, Oeu050769.1, Oeu056522.1, Oeu057156.1, Oeu057563.1, Oeu059137.1

Nutrient uptake > nitrogen assimilation > nitrate uptake system (24):
Oeu004596.1, Oeu009983.1, Oeu012699.1, Oeu018375.1, Oeu020084.1, Oeu024169.1, Oeu027207.1, Oeu028974.1, Oeu034515.1, Oeu036016.1, Oeu036018.1, Oeu036690.1, Oeu038539.1, Oeu039540.1, Oeu041395.2, Oeu041396.1, Oeu041883.1, Oeu041885.1, Oeu042040.1, Oeu044590.1, Oeu053675.1, Oeu056288.1, Oeu059923.1, Oeu059924.1

Nutrient uptake > nitrogen assimilation > nitrate assimilation (4):
- Oeu009747.1
- Oeu032964.2
- Oeu043787.1
- Oeu050263.1

Nutrient uptake > nitrogen assimilation > ammonium assimilation (8):
- Oeu061752.1
- Oeu046613.1
- Oeu041044.1
- Oeu060832.1
- Oeu041320.1
- Oeu012495.1
- Oeu037666.3
- Oeu023653.1

Nutrient uptake > nitrogen assimilation > glutamate deamination (3):
Oeu030872.1 Oeu039981.1 Oeu059995.1

Nutrient uptake > nitrogen assimilation > aspartate aminotransferase (4):
Oeu011270.1, Oeu012639.1, Oeu053250.2, Oeu064590.1
